EMBL GEMs Mycobacterium peregrinum CSUR P2098: Fatty acid activation
Organism: Mycobacterium peregrinum CSUR P2098
6 reactions and 11 genes.
The model file names no subsystems; reactions are grouped by the subsystem or pathway that their identifiers have in BiGG, VMH, KEGG or MetaCyc, so a group may be only a fragment of its pathway.

1. Fatty acid  CoA ligase  hexadecanoate, EC 6.2.1.3
   ATP + Coenzyme A + Hexadecanoate (n-C16:0) -> AMP + Palmitoyl-CoA (n-C16:0CoA) + Diphosphate  (cytosol)
   Genes: WP_055110968.1 or WP_055112561.1 or WP_055112702.1 or WP_055113452.1 or WP_055114084.1 or WP_055115062.1 or WP_055117426.1 or WP_055120750.1 or WP_082448942.1 or WP_082449184.1

2. Fatty acid  CoA ligase  hexadecenoate
   ATP + Coenzyme A + Hexadecenoate (n-C16:1) -> AMP + Hexadecenoyl-CoA (n-C16:1CoA) + Diphosphate  (cytosol)
   Genes: WP_055110968.1 or WP_055112702.1 or WP_055117426.1 or WP_055120750.1 or WP_082448942.1

3. Fatty acid  CoA ligase  octadecanoate, EC 6.2.1.3
   ATP + Coenzyme A + Octadecanoate (n-C18:0) -> AMP + Diphosphate + Stearoyl-CoA (n-C18:0CoA)  (cytosol)
   Genes: WP_055120750.1

4. Fatty acid  CoA ligase  octadecenoate
   ATP + Coenzyme A + Octadecenoate (n-C18:1) -> AMP + Octadecenoyl-CoA (n-C18:1CoA) + Diphosphate  (cytosol)
   Genes: WP_055110968.1 or WP_055112702.1 or WP_055113928.1 or WP_055117426.1 or WP_055120750.1 or WP_082448942.1

5. Fatty-acid--CoA ligase
   ATP + Coenzyme A + Arachidic acid -> AMP + Diphosphate + Arachidyl coenzyme A  (cytosol)
   Genes: WP_055120750.1

6. Fatty-acid--CoA ligase (octanoate), EC 6.2.1.3
   ATP + Coenzyme A + Octanoate (n-C8:0) -> AMP + Octanoyl-CoA (n-C8:0CoA) + Diphosphate  (cytosol)
   Genes: WP_055113452.1 or WP_055120750.1 or WP_082449184.1

Genes: WP_055110968.1, WP_055112561.1, WP_055112702.1, WP_055113452.1, WP_055114084.1, WP_055115062.1, WP_055117426.1, WP_055120750.1, WP_082448942.1, WP_082449184.1, WP_055113928.1